Peptidoglycan biosynthesis in uncultured Clostridiales bacterium RUG798 (metagenomic species pangenome msp_0682)
Subsystem of Gut microbiome atlas model msp_0682, a genome-scale metabolic model of uncultured Clostridiales bacterium RUG798 (metagenomic species pangenome msp_0682). It holds 9 reactions.
The model file names no subsystems; reactions are grouped by the subsystem or pathway that their identifiers have in BiGG, VMH, KEGG or MetaCyc, so a group may be only a fragment of its pathway.

1. UDP-N-acetylmuramoyl-L-alanyl-D-glutamyl-L-lysine:alanyl-D-alanine, EC 6.3.2.10
   ATP + Ala-Ala + UDP-N-acetylmuramoyl-L-alanyl-D-glutamyl-L-lysine => ADP + Phosphate + H+ + UDP-N-acetylmuramoyl-L-alanyl-D-glutamyl-L-lysyl-D-alanyl-D-alanine  (cytosol)

2. UDP-N-acetylmuramoyl-L-alanyl-D-glutamyl-L-lysine:alanyl-D-alanine, EC 6.3.2.10
   ATP + Ala-Ala + UDP-N-acetylmuramoyl-L-alanyl-gamma-D-glutamyl-L-lysine => ADP + Phosphate + H+ + UDPMurAc(oyl-L-Ala-D-gamma-Glu-L-Lys-D-Ala-D-Ala)  (cytosol)

3. UDPMurAc(oyl-L-Ala-D-gamma-Glu-L-Lys-D-Ala-D-Ala):undecaprenyl-, EC 2.7.8.13
   Undecaprenylphosphate + UDPMurAc(oyl-L-Ala-D-gamma-Glu-L-Lys-D-Ala-D-Ala) <=> UMP + MurAc(oyl-L-Ala-D-gamma-Glu-L-Lys-D-Ala-D-Ala)-diphospho- undecaprenol  (cytosol)

4. UDPMurAc(oyl-L-Ala-D-gamma-Glu-L-Lys-D-Ala-D-Ala):undecaprenyl-, EC 2.7.8.13
   Undecaprenylphosphate + UDP-N-acetylmuramoyl-L-alanyl-D-glutamyl-6-carboxy-L-lysyl-D-alanyl- D-alanine <=> UMP + Undecaprenyl-diphospho-N-acetylmuramoyl-L-alanyl-D-glutamyl-meso-2-6-diaminopimeloyl-D-alanyl-D-alanine  (cytosol)

5. UDP-N-acetylglucosamine-N-acetylmuramyl-(pentapeptide)pyrophosphoryl-undecaprenol N-acetylglucosamine transferase, EC 2.4.1.227
   UDP-N-acetylglucosamine + Undecaprenyl-diphospho-N-acetylmuramoyl-L-alanyl-D-glutamyl-meso-2-6-diaminopimeloyl-D-alanyl-D-alanine <=> UDP + Undecaprenyl-diphospho-N-acetylmuramoyl--N-acetylglucosamine-L-ala-D-glu-meso-2-6-diaminopimeloyl-D-ala-D-ala  (cytosol)

6. UDP-N-acetylglucosamine-N-acetylmuramyl-(pentapeptide)pyrophosphoryl-undecaprenol N-acetylglucosamine transferase, EC 2.4.1.227
   UDP-N-acetylglucosamine + MurAc(oyl-L-Ala-D-gamma-Glu-L-Lys-D-Ala-D-Ala)-diphospho- undecaprenol <=> UDP + Undecaprenyl-diphospho-N-acetylmuramoyl-(N-acetylglucosamine)-L-alanyl-gamma-D-glutamyl-L-lysyl-D-alanyl-D-alanine  (cytosol)

7. Undecaprenyl-diphospho-N-acetylmuramoyl-(N-acetylglucosamine)-, EC 6.3.1.2
   ATP + NH3 + Undecaprenyl-diphospho-N-acetylmuramoyl-(N-acetylglucosamine)-L-alanyl-gamma-D-glutamyl-L-lysyl-D-alanyl-D-alanine => ADP + Phosphate + H+ + Undecaprenyl-diphospho-N-acetylmuramoyl-(N-acetylglucosamine)-L-alanyl-D-isoglutaminyl-L-lysyl-D-alanyl-D-alanine  (cytosol)

8. ATP:undecaprenol phosphotransferase, EC 2.7.1.66
   ATP + Undecaprenol => ADP + Undecaprenylphosphate  (cytosol)

9. Undecaprenyl-diphosphate phosphohydrolase, EC 3.6.1.27
   H2O + Bactoprenyl diphosphate => Phosphate + H+ + Undecaprenylphosphate  (cytosol)